Organism: Dioscorea dumetorum
Source: MapMan bin assignment (PLAZA 5.0)

Component (2):
DDU693G0171, DDU404G0009

Component (1):
DDU002G0457

MapMan bin: DNA damage response > nonhomologous end-joining (NHEJ) repair > Ku70-Ku80 helicase complex
Identifier: 14.4.1
Parent bin: DNA damage response > nonhomologous end-joining (NHEJ) repair
Child terms with annotated genes: DNA damage response > nonhomologous end-joining (NHEJ) repair > Ku70-Ku80 helicase complex > component KU70 (2); DNA damage response > nonhomologous end-joining (NHEJ) repair > Ku70-Ku80 helicase complex > component KU80 (1)
